L-idonate degradation in unclassified Clostridiales 5 (metagenomic species pangenome msp_0404)
Subsystem of Gut microbiome atlas model msp_0404, a genome-scale metabolic model of unclassified Clostridiales 5 (metagenomic species pangenome msp_0404). It holds 4 reactions.
The model file names no subsystems; reactions are grouped by the subsystem or pathway that their identifiers have in BiGG, VMH, KEGG or MetaCyc, so a group may be only a fragment of its pathway.

- NADH + H+ + 5-Dehydrogluconate -> NAD + GLCN in the cytosol. D-Gluconate:NAD+ 5-oxidoreductase (EC 1.1.1.69), no gene assigned.
- NADPH + H+ + 5-Dehydrogluconate -> NADP + GLCN in the cytosol. D-Gluconate:NADP+ 5-oxidoreductase (EC 1.1.1.69), no gene assigned.
- NADH + H+ + 5-Dehydrogluconate -> NAD + L-Idonate in the cytosol. L-Idonate:NAD oxidoreductase (EC 1.1.1.264), no gene assigned.
- NADPH + H+ + 5-Dehydrogluconate -> NADP + L-Idonate in the cytosol. L-Idonate:NADP oxidoreductase (EC 1.1.1.128, 1.1.1.264), no gene assigned.